# Teichoic acid biosynthesis - Flammeovirga kamogawensis
KEGG pathway fka00552
Organism: Flammeovirga kamogawensis (Prokaryotes > Bacteria > Bacteroidota > Flammeovirga)
Projected from a reference pathway through KEGG orthologs, so not all of it need apply to this organism.
Class: Metabolism > Glycan biosynthesis and metabolism

Teichoic acids (TAs) are a class of cell surface glycopolymers found in the cell wall of Gram-positive bacteria. They are anionic polymers consisting of glycerol phosphate (GroP) or ribitol phosphate (RboP) repeat units linked by phosphodiester bonds. There are two types of teichoic acids: wall teichoic acid (WTA), which is attached to peptidoglycan by a disaccharide linkage unit, and lipoteichoic acid (LTA), which is attached to the plasma membrane by the Glc-DAG anchor. The repat units of both WTA and LTA may further be modified by glycosyl residues and/or D-alanine esters, generating structural variations.

Reactions:
- di-trans,poly-cis-Undecaprenyl diphosphate => di-trans,poly-cis-Undecaprenyl phosphate. di-trans,poly-cis-Undecaprenyl diphosphate + H2O <=> di-trans,poly-cis-Undecaprenyl phosphate + Orthophosphate (R05627, EC 3.6.1.27). Catalysed by undecaprenyl-diphosphatase: KM029_08745; undecaprenyl-diphosphatase: KM029_08375, KM029_16395.
- UDP-N-acetyl-D-glucosamine + di-trans,poly-cis-Undecaprenyl phosphate => N-Acetyl-alpha-D-glucosaminyl-diphospho-ditrans,octacis-undecaprenol. UDP-N-acetyl-D-glucosamine + di-trans,poly-cis-Undecaprenyl phosphate <=> N-Acetyl-alpha-D-glucosaminyl-diphospho-ditrans,octacis-undecaprenol + UMP (R12859, EC 2.7.8.33). Catalysed by UDP-GlcNAc:undecaprenyl-phosphate/decaprenyl-phosphate GlcNAc-1-phosphate transferase: KM029_06000, KM029_17600.
